Organism: Sequoiadendron giganteum
Source: MapMan bin assignment (PLAZA 5.0)

Genes assigned to this bin (2):
- SEGI_13633
- SEGI_03092

MapMan bin: Protein homeostasis > ubiquitin-proteasome system > ubiquitin-fold protein conjugation > Cullin-based ubiquitylation complexes > CUL3-BTB E3 ubiquitin ligase complexes > BTB/POZ substrate adaptor activities > substrate adaptor (NPY)
Identifier: 19.2.2.8.2.2.8
Parent bin: Protein homeostasis > ubiquitin-proteasome system > ubiquitin-fold protein conjugation > Cullin-based ubiquitylation complexes > CUL3-BTB E3 ubiquitin ligase complexes > BTB/POZ substrate adaptor activities
